Photobacterium_phosphoreum_S17_bc13__testmultiplegenomes.RAST.fbamodel (TheMEMOLab/SalmonMicrobialGenomeAtlas_SMGA): Pentose and glucuronate interconversions
Organism: Photobacterium phosphoreum
4 reactions and 4 genes.
The model file names no subsystems; reactions are grouped by the subsystem or pathway that their identifiers have in BiGG, VMH, KEGG or MetaCyc, so a group may be only a fragment of its pathway.

reaction | equation | compartment | EC | gene rule | PMID
rxn03043_c0: 5-Dehydro-4-deoxy-D-glucuronate ketol-isomerase | 5-Dehydro-4-deoxy-D-glucuronate <-> 2,5-Diketo-3-deoxy-D-gluconate | cytosol_0 | 5.3.1.17 | Photobacterium_phosphoreum_S17_bc13__testmultiplegenomes.RAST.CDS.3379 | -
rxn01124_c0: 2-Dehydro-3-deoxy-D-gluconate:NAD+ 5-oxidoreductase | NAD + 2-keto-3-deoxygluconate <-> NADH + H+ + 2,5-Diketo-3-deoxy-D-gluconate | cytosol_0 | 1.1.1.125, 1.1.1.127 | Photobacterium_phosphoreum_S17_bc13__testmultiplegenomes.RAST.CDS.3380 | -
rxn00213_c0: UTP:alpha-D-glucose-1-phosphate uridylyltransferase | UTP + Glucose-1-phosphate -> PPi + UDP-glucose | cytosol_0 | 2.7.7.9 | Photobacterium_phosphoreum_S17_bc13__testmultiplegenomes.RAST.CDS.1735 | -
rxn00211_c0: UDP glucose NAD plus 6 oxidoreductase | H2O + 2 NAD + UDP-glucose <-> 2 NADH + 3 H+ + UDPglucuronate | cytosol_0 | 1.1.1.22 | Photobacterium_phosphoreum_S17_bc13__testmultiplegenomes.RAST.CDS.2776 | -

Genes: Photobacterium_phosphoreum_S17_bc13__testmultiplegenomes.RAST.CDS.2776, Photobacterium_phosphoreum_S17_bc13__testmultiplegenomes.RAST.CDS.3379, Photobacterium_phosphoreum_S17_bc13__testmultiplegenomes.RAST.CDS.1735, Photobacterium_phosphoreum_S17_bc13__testmultiplegenomes.RAST.CDS.3380